Organism: Selaginella moellendorffii
Source: MapMan bin assignment (PLAZA 5.0)

Genes assigned to this bin (1):
- SMO271G0092

MapMan bin: DNA damage response > nucleotide excision repair (NER) > multi-functional TFIIh complex > core module > subunit TFB2
Identifier: 14.6.3.2.5
Parent bin: DNA damage response > nucleotide excision repair (NER) > multi-functional TFIIh complex > core module
